Organism: Neorickettsia helminthoeca str. Oregon. Proteins placed by automatic annotation (unreviewed entries).

Member: cysteine desulfurase (EC 2.8.1.7). Genes: iscS (NHE_0284, X5H3G8)
  (sulfur carrier)-H + L-cysteine = (sulfur carrier)-SH + L-alanine [RHEA:43892]

Pathway: iron-sulfur cluster biosynthesis (cofactor biosynthesis) in Neorickettsia helminthoeca str. Oregon.
